L-isoleucine biosynthesis in Candidatus Nitrosotalea okcheonensis

Class: Amino-acid biosynthesis. Proteins placed by automatic annotation (unreviewed entries).

Sub-pathway: L-isoleucine from 2-oxobutanoate
Step 1 of 4: acetolactate synthase (EC 2.2.1.6). Genes: ilvB (NCS_10473, A0A2H1FD19), ilvH (NCS_10472, A0A2H1FD28)
  2 pyruvate + H(+) = (2S)-2-acetolactate + CO2 [RHEA:25249]
Step 2 of 4: ketol-acid reductoisomerase (NADP(+)) (EC 1.1.1.86); ketol-acid reductoisomerase [NAD(P)(+)] (EC 1.1.1.383); ketol-acid reductoisomerase (NAD(+)) (EC 1.1.1.382). Genes: ilvC (NCS_10812, A0A2H1FE21)
  (2R)-2,3-dihydroxy-3-methylbutanoate + NADP(+) = (2S)-2-acetolactate + NADPH + H(+) [RHEA:22068]
  (2R,3R)-2,3-dihydroxy-3-methylpentanoate + NADP(+) = (S)-2-ethyl-2-hydroxy-3-oxobutanoate + NADPH + H(+) [RHEA:13493]
  (2R)-2,3-dihydroxy-3-methylbutanoate + NAD(+) = (2S)-2-acetolactate + NADH + H(+) [RHEA:30627]
Step 3 of 4: dihydroxy-acid dehydratase (EC 4.2.1.9). Genes: ilvD (NCS_10504, A0A2H1FD72)
  (2R)-2,3-dihydroxy-3-methylbutanoate = 3-methyl-2-oxobutanoate + H2O [RHEA:24809]
  (2R,3R)-2,3-dihydroxy-3-methylpentanoate = (S)-3-methyl-2-oxopentanoate + H2O [RHEA:27694]
Step 4 of 4: branched-chain-amino-acid transaminase (EC 2.6.1.42). Genes: ilvE (NCS_11631, A0A2H1FGC3)
  L-isoleucine + 2-oxoglutarate = (S)-3-methyl-2-oxopentanoate + L-glutamate [RHEA:24801]
  L-leucine + 2-oxoglutarate = 4-methyl-2-oxopentanoate + L-glutamate [RHEA:18321]
  L-valine + 2-oxoglutarate = 3-methyl-2-oxobutanoate + L-glutamate [RHEA:24813]
Step 4 of 4: branched-chain-amino-acid transaminase (EC 2.6.1.42). Genes: ilvE (NCS_30077, A0A2H1FHK8)
  L-valine + 2-oxoglutarate = 3-methyl-2-oxobutanoate + L-glutamate [RHEA:24813]
  L-leucine + 2-oxoglutarate = 4-methyl-2-oxopentanoate + L-glutamate [RHEA:18321]
  L-isoleucine + 2-oxoglutarate = (S)-3-methyl-2-oxopentanoate + L-glutamate [RHEA:24801]

Not placed at a step:
Other members. Genes: tdcB (NCS_10554, A0A2H1FDC5)
